IMP biosynthesis via de novo pathway in Leptomonas pyrrhocoris

Class: Purine metabolism. Proteins placed by automatic annotation (unreviewed entries).

Sub-pathway: 5-amino-1-(5-phospho-D-ribosyl)imidazole-4-carboxamide from 5-amino-1-(5-phospho-D-ribosyl)imidazole-4-carboxylate
Step 2 of 2: adenylosuccinate lyase (EC 4.3.2.2). Genes: ABB37_08413 (A0A0M9FT94)
  N(6)-(1,2-dicarboxyethyl)-AMP = fumarate + AMP [RHEA:16853]
  (2S)-2-[5-amino-1-(5-phospho-beta-D-ribosyl)imidazole-4-carboxamido]succinate = 5-amino-1-(5-phospho-beta-D-ribosyl)imidazole-4-carboxamide + fumarate [RHEA:23920]
